A KEGG organism pathway
Organism: Geminocystis sp. NIES-3708 (Prokaryotes > Bacteria > Cyanobacteriota > Geminocystis)
Derived from the reference map by orthology, which does not show that the pathway is active here.

Reaction sequence 1 (genes listed for only part of it)
1. D-Ribulose 1,5-bisphosphate => 2-Phosphoglycolate + 3-Phospho-D-glycerate. D-Ribulose 1,5-bisphosphate + Oxygen <=> 3-Phospho-D-glycerate + 2-Phosphoglycolate (R03140, EC 4.1.1.39). Catalysed by ribulose-bisphosphate carboxylase large chain: GM3708_1509; ribulose-bisphosphate carboxylase small chain: GM3708_1507.
2. 2-Phosphoglycolate => Glycolate. 2-Phosphoglycolate + H2O <=> Glycolate + Orthophosphate (R01334, EC 3.1.3.18). Catalysed by phosphoglycolate phosphatase: GM3708_1297, GM3708_9.
3. Glycolate + Oxygen <=> Glyoxylate + Hydrogen peroxide (R00475, EC 1.1.3.15). Catalysed by glycolate dehydrogenase FAD-linked subunit: GM3708_1666; glycolate dehydrogenase FAD-binding subunit: GM3708_529; glycolate dehydrogenase iron-sulfur subunit: GM3708_522.
4. Hydrogen peroxide => Oxygen. 2 Hydrogen peroxide <=> Oxygen + 2 H2O (R00009, EC 1.11.1.6). Catalysed by catalase: GM3708_3035.
5. From the product of step 3: Glyoxylate + L-Glutamate => 2-Oxoglutarate + Glycine. Reaction R00372. No gene is listed for this step.
6. Glycine => L-Serine. 5,10-Methylenetetrahydrofolate + Glycine + H2O <=> Tetrahydrofolate + L-Serine (R00945, EC 2.1.2.1). Catalysed by glycine hydroxymethyltransferase: GM3708_3107.
7. L-Serine + Glyoxylate => Hydroxypyruvate + Glycine. Reaction R00588. No gene is listed for this step.
8. Hydroxypyruvate => D-Glycerate. Reaction R01388 or R01392. No gene is listed for this step.
9. D-Glycerate => 3-Phospho-D-glycerate. ATP + D-Glycerate <=> ADP + 3-Phospho-D-glycerate (R01514, EC 2.7.1.31). Catalysed by D-glycerate 3-kinase: GM3708_1577.
10. From the product of step 7: Glycine => Ammonia. Glycine + Tetrahydrofolate + NAD+ <=> 5,10-Methylenetetrahydrofolate + Ammonia + CO2 + NADH + H+ (R01221, EC 1.4.1.27). Catalysed by glycine cleavage system P protein (glycine dehydrogenase): GM3708_3375; dihydrolipoyl dehydrogenase: GM3708_3063; glycine cleavage system T protein (aminomethyltransferase): GM3708_1918; glycine cleavage system H protein: GM3708_1856.

Reaction sequence 2 (genes listed for only part of it)
1. Acetyl-CoA + Oxaloacetate <=> Citrate. Citrate + CoA <=> Acetyl-CoA + H2O + Oxaloacetate (R00351, EC 2.3.3.1). Catalysed by citrate synthase: GM3708_3277.
2. Citrate <=> cis-Aconitate. Citrate <=> cis-Aconitate + H2O (R01325, EC 4.2.1.3). Catalysed by aconitate hydratase 2 / 2-methylisocitrate dehydratase: GM3708_119.
3. cis-Aconitate <=> Isocitrate. Isocitrate <=> cis-Aconitate + H2O (R01900, EC 4.2.1.3). Catalysed by aconitate hydratase 2 / 2-methylisocitrate dehydratase: GM3708_119.
4. Isocitrate => Glyoxylate. Reaction R00479. No gene is listed for this step.
5. Acetyl-CoA + Glyoxylate => (S)-Malate. Reaction R00472 or R00473 then R10612. No gene is listed for this step.
6. (S)-Malate <=> Oxaloacetate. (S)-Malate + NAD+ <=> Oxaloacetate + NADH + H+ (R00342, EC 1.1.1.37). Catalysed by malate dehydrogenase: GM3708_3239.

Further reactions
- Glycolate => Glyoxylate. Glycolate + Acceptor <=> Glyoxylate + Reduced acceptor (R00476, EC 1.1.99.14). Catalysed by glycolate dehydrogenase FAD-linked subunit: GM3708_1666; glycolate dehydrogenase FAD-binding subunit: GM3708_529; glycolate dehydrogenase iron-sulfur subunit: GM3708_522.
- L-Glutamate => L-Glutamine. ATP + L-Glutamate + Ammonia <=> ADP + Orthophosphate + L-Glutamine (R00253, EC 6.3.1.2). Catalysed by glutamine synthetase: GM3708_2435, GM3708_1913.
- L-Glutamine + 2-Oxoglutarate => L-Glutamate. 2 L-Glutamate + 2 Oxidized ferredoxin <=> L-Glutamine + 2-Oxoglutarate + 2 Reduced ferredoxin + 2 H+ (R00021, EC 1.4.7.1). Catalysed by glutamate synthase (ferredoxin): GM3708_2694, GM3708_514.
- Acetate => Acetyl-CoA. ATP + Acetate + CoA <=> AMP + Diphosphate + Acetyl-CoA (R00235, EC 6.2.1.1). Catalysed by acetyl-CoA synthetase: GM3708_1522.
- 4-Hydroxy-2-oxoglutarate <=> Pyruvate + Glyoxylate (R00470, EC 4.1.3.42). Catalysed by 2-dehydro-3-deoxyphosphogluconate aldolase / (4S)-4-hydroxy-2-oxoglutarate aldolase: GM3708_390.
- N-Formylderivatives => Formate. 10-Formyltetrahydrofolate + H2O <=> Formate + Tetrahydrofolate (R00944, EC 3.5.1.10). Catalysed by formyltetrahydrofolate deformylase: GM3708_1772.

Name of this pathway: Glyoxylate and dicarboxylate metabolism - Geminocystis sp. NIES-3708
KEGG pathway gee00630
Class: Metabolism > Carbohydrate metabolism

Modules complete in this genome
- Glycine cleavage system (M00621)
